A KEGG organism pathway
Organism: Alternaria dauci (Eukaryotes > Fungi > Ascomycetes > Dothideomycetes)
The steps and any description are KEGG's general ones. This genome's genes are matched to them by orthology.

Reactions
- Cyanamide => Urea. Urea <=> Cyanamide + H2O (R00778, EC 4.2.1.69). Catalysed by cyanamide hydratase: ACET3X_002065 (96082387).
- Urea => CO2. Urea + H2O <=> CO2 + 2 Ammonia (R00131, EC 3.5.1.5). Catalysed by urease: ACET3X_006980 (96087302).
- Urea => HCO3-. Urea + 2 H2O <=> HCO3- + 2 Ammonia (R13420, EC 3.5.1.5). Catalysed by urease: ACET3X_006980.

Name of this pathway: Atrazine degradation - Alternaria dauci
KEGG pathway adac00791
Class: Metabolism > Xenobiotics biodegradation and metabolism
